Paraburkholderia_fungorum_MAG_03_testmultiplegenomes (TheMEMOLab/SalmonMicrobialGenomeAtlas_SMGA): ROS detoxification
Organism: Paraburkholderia fungorum
3 reactions and 6 genes.

- 2 proton + 2 superoxide -> Hydrogen peroxide + O2 in the cytosol. Superoxide Dismutase (EC 1.15.1.1), encoded by Paraburkholderia_fungorum_MAG_03__testmultiplegenomes.RAST.CDS.2117 or Paraburkholderia_fungorum_MAG_03__testmultiplegenomes.RAST.CDS.6199.
- Hydrogen peroxide + Reduced thioredoxin -> 2 Water + Oxidized thioredoxin in the cytosol. hydrogen peroxide reductase (thioredoxin) (EC 1.11.1.15, 1.11.1.16), encoded by Paraburkholderia_fungorum_MAG_03__testmultiplegenomes.RAST.CDS.1014.
- 2 Hydrogen peroxide -> 2 Water + O2 in the cytosol. Hydrogen-Peroxide:Hydrogen-Peroxide Oxidoreductase Ec:1.11.1.6, encoded by (Paraburkholderia_fungorum_MAG_03__testmultiplegenomes.RAST.CDS.526 or Paraburkholderia_fungorum_MAG_03__testmultiplegenomes.RAST.CDS.817) or Paraburkholderia_fungorum_MAG_03__testmultiplegenomes.RAST.CDS.4165.